Organism: Acholeplasma hippikon. Proteins placed by automatic annotation (unreviewed entries).

Sub-pathway: glycine from L-serine
Step 1 of 1: glycine hydroxymethyltransferase (EC 2.1.2.1). Genes: glyA (NCTC10172_01049, A0A449BKP8)
  (6R)-5,10-methylene-5,6,7,8-tetrahydrofolate + glycine + H2O = (6S)-5,6,7,8-tetrahydrofolate + L-serine [RHEA:15481]

Pathway: glycine biosynthesis (amino-acid biosynthesis) in Acholeplasma hippikon.
